Glycolysis in Ferrimonas sediminum

Class: Carbohydrate degradation. Proteins placed by automatic annotation (unreviewed entries).

Sub-pathway: D-glyceraldehyde 3-phosphate and glycerone phosphate from D-glucose
Step 2 of 4: glucose-6-phosphate isomerase (EC 5.3.1.9). Genes: pgi (SAMN04488540_11948, A0A1G8ZA90)
  alpha-D-glucose 6-phosphate = beta-D-fructose 6-phosphate [RHEA:11816]
Step 4 of 4: fructose-bisphosphate aldolase (EC 4.1.2.13). Genes: SAMN04488540_107108 (A0A1G8T4D0)
  beta-D-fructose 1,6-bisphosphate = D-glyceraldehyde 3-phosphate + dihydroxyacetone phosphate [RHEA:14729]

Sub-pathway: D-glyceraldehyde 3-phosphate from glycerone phosphate
Step 1 of 1: triose-phosphate isomerase (EC 5.3.1.1). Genes: tpiA (SAMN04488540_10492, A0A1G8PVK1)
  D-glyceraldehyde 3-phosphate = dihydroxyacetone phosphate [RHEA:18585]

Sub-pathway: pyruvate from D-glyceraldehyde 3-phosphate
Step 2 of 5: phosphoglycerate kinase (EC 2.7.2.3). Genes: pgk (SAMN04488540_107109, A0A1G8T4G7)
  (2R)-3-phosphoglycerate + ATP = (2R)-3-phospho-glyceroyl phosphate + ADP [RHEA:14801]
Step 3 of 5: phosphoglycerate mutase (2,3-diphosphoglycerate-dependent) (EC 5.4.2.11); phosphoglycerate mutase (2,3-diphosphoglycerate-independent) (EC 5.4.2.12). Genes: gpmI (SAMN04488540_10123, A0A1G8JD58)
  (2R)-2-phosphoglycerate = (2R)-3-phosphoglycerate [RHEA:15901]
Step 4 of 5: phosphopyruvate hydratase (EC 4.2.1.11). Genes: eno (SAMN04488540_10418, A0A1G8PME2)
  (2R)-2-phosphoglycerate = phosphoenolpyruvate + H2O [RHEA:10164]
Step 5 of 5: pyruvate kinase (EC 2.7.1.40). Genes: SAMN04488540_1325 (A0A1G9BNL6)
  pyruvate + ATP = phosphoenolpyruvate + ADP + H(+) [RHEA:18157]
